Protein lipoylation via endogenous pathway in Rivibacter subsaxonicus

Class: Protein modification. Proteins placed by automatic annotation (unreviewed entries).

Sub-pathway: protein N(6)-(lipoyl)lysine from octanoyl-[acyl-carrier-protein]
Step 1 of 2: lipoyl(octanoyl) transferase (EC 2.3.1.181). Genes: lipB (EV670_1263, A0A4Q7VVE6)
  octanoyl-[ACP] + L-lysyl-[protein] = N(6)-octanoyl-L-lysyl-[protein] + holo-[ACP] + H(+) [RHEA:17665]
Step 2 of 2: lipoyl synthase (EC 2.8.1.8). Genes: lipA (EV670_1262, A0A4Q7VV67)
  [[Fe-S] cluster scaffold protein carrying a second [4Fe-4S](2+) cluster] + N(6)-octanoyl-L-lysyl-[protein] + 2 oxidized [2Fe-2S]-[ferredoxin] + 2 S-adenosyl-L-methionine + 4 H(+) = [[Fe-S] cluster scaffold protein] + N(6)-[(R)-dihydrolipoyl]-L-lysyl-[protein] + 4 Fe(3+) + 2 hydrogen sulfide + 2 5'-deoxyadenosine + 2 L-methionine + 2 reduced [2Fe-2S]-[ferredoxin] [RHEA:16585]
